Oxidoreductases: acting on NADH or NADPH (EC 1.6) in the metabolic network rhea_DANRE of Danio rerio (Zebrafish) (Brachydanio rerio)

- NAD(P)H oxidase (H2O2-forming): NADP(+) + H2O2 <=> NADPH + H(+) + O2 [generic compartment 1]. Genes: mical1. EC 1.6.3.1, 1.14.13.225
- cytochrome-b5 reductase: 2 Fe(II)-[cytochrome b5] + NAD(+) <=> 2 Fe(III)-[cytochrome b5] + NADH [generic compartment 1]. Genes: cyb5r2 or cyb5r4. EC 1.6.2.2
